Guanine degradation in Aspergillus ibericus CBS 121593

Class: Purine metabolism. Proteins placed by automatic annotation (unreviewed entries).

Sub-pathway: xanthine from guanine
Step 1 of 1: guanine deaminase (EC 3.5.4.3). Genes: BO80DRAFT_493428 (A0A395H0G4)
  guanine + H2O + H(+) = xanthine + NH4(+) [RHEA:14665]
